Heme biosynthesis in Prauserella marina DSM 45268

Genome GCF_002240355.1 (Actinomycetota); 11 of 14 orthologous groups present.

- GlnS, Glutamyl-tRNA synthetase (COG0008; EC 6.1.1.17): BAY61_RS06400 (WP_091799714.1, 493 aa)
  tRNA(Glu) + L-glutamate + ATP = L-glutamyl-tRNA(Glu) + AMP + diphosphate
- HemA, Glutamyl-tRNA reductase (COG0373; EC 1.2.1.70): BAY61_RS02015 (WP_091801792.1, 444 aa)
  (S)-4-amino-5-oxopentanoate + tRNA(Glu) + NADP(+) = L-glutamyl-tRNA(Glu) + NADPH + H(+)
- HemL, Glutamate-1-semialdehyde aminotransferase (COG0001; EC 5.4.3.8): BAY61_RS02055 (WP_091801811.1, 434 aa), BAY61_RS02330 (WP_091801926.1, 441 aa), BAY61_RS13160 (WP_091797616.1, 448 aa), BAY61_RS23015 (WP_091807685.1, 422 aa)
  (S)-4-amino-5-oxopentanoate = 5-aminolevulinate
- HemB, Delta-aminolevulinic acid dehydratase (porphobilinogen synthase) (COG0113; EC 4.2.1.24): BAY61_RS02035 (WP_091801802.1, 323 aa)
  2 5-aminolevulinate = porphobilinogen + 2 H2O + H(+)
- HemC, Porphobilinogen deaminase (COG0181; EC 2.5.1.61): BAY61_RS02020 (WP_176879653.1, 316 aa)
  4 porphobilinogen + H2O = hydroxymethylbilane + 4 NH4(+)
- HemD, Uroporphyrinogen-III synthase (COG1587; EC 4.2.1.75): BAY61_RS02025 (WP_091801797.1, 510 aa), BAY61_RS04375 (WP_091810342.1, 376 aa), BAY61_RS04400 (WP_091810334.1, 273 aa)
  hydroxymethylbilane = uroporphyrinogen III + H2O
- HemE, Uroporphyrinogen-III decarboxylase (COG0407; EC 4.1.1.37): BAY61_RS11380 (WP_245865999.1, 356 aa)
  uroporphyrinogen III + 4 H(+) = coproporphyrinogen III + 4 CO2
- HemN, Coproporphyrinogen III oxidase, SAM-dependent (COG0635; EC 1.3.98.3): BAY61_RS09110 (WP_091795011.1, 401 aa)
  coproporphyrinogen III + 2 S-adenosyl-L-methionine = protoporphyrinogen IX + 2 5'-deoxyadenosine + 2 L-methionine + 2 CO2
- HemY, Protoporphyrinogen IX oxidase (COG1232; EC 1.3.3.4): BAY61_RS11385 (WP_091796114.1, 468 aa)
  protoporphyrinogen IX + 3 O2 = protoporphyrin IX + 3 H2O2
- HemH, Protoheme ferro-lyase (ferrochelatase) (COG0276; EC 4.99.1.1): BAY61_RS17145 (WP_091805097.1, 351 aa)
- CysG2, Siroheme synthase (precorrin-2 oxidase/ferrochelatase domain) (COG1648; EC 1.3.1.76): BAY61_RS17370 (WP_091808582.1, 406 aa)
  precorrin-2 + NAD(+) = sirohydrochlorin + NADH + 2 H(+)
Not found in this genome: HemF (COG0408), FldA (COG0716), HemJ (COG1981)
